A KEGG organism pathway
Organism: Ailuropoda melanoleuca (giant panda) (Eukaryotes > Animals > Mammals > Carnivora)
Projected from a reference pathway through KEGG orthologs, so not all of it need apply to this organism.

Genes:
DYNC1H1 (100467615): cytoplasmic dynein 1 heavy chain 1-like [K10413]
DYNC2H1 (100481681): cytoplasmic dynein 2 heavy chain 1-like [K10414]
DYNC1I1 (100465154): cytoplasmic dynein 1 intermediate chain 1-like [K10415]
DYNC1I2 (100483525): cytoplasmic dynein 1 intermediate chain 2-like [K10415]
DYNC1LI2 (100470593): cytoplasmic dynein 1 light intermediate chain 2-like [K10416]
DYNC1LI1 (100464013): cytoplasmic dynein 1 light intermediate chain 1-like [K10416]
DYNC2LI1 (100475288): cytoplasmic dynein 2 light intermediate chain 1 isoform X2 [K10417]
DYNLL2 (100475205): dynein light chain 2, cytoplasmic [K10418]
DYNLL1 (100478628): dynein light chain 1, cytoplasmic [K10418]
100484588: dynein light chain 1, cytoplasmic [K10418]
117798873: dynein light chain 1, cytoplasmic-like [K10418]
DYNLRB1 (100481075): dynein light chain roadblock-type 1 [K10419]
DYNLRB2 (100479703): dynein light chain roadblock-type 2 [K10419]
DYNLT1 (100482230): dynein light chain Tctex-type 1 isoform X1 [K10420]
DYNLT3 (117797415): dynein light chain Tctex-type 3 [K10420]
DYNLT2 (100484209): tctex1 domain-containing protein 3 [K25419]
DYNLT4 (100475829): tctex1 domain-containing protein 4 [K25420]
DYNLT5 (100480180): tctex1 domain-containing protein 1 [K25421]
DNAH3 (100466439): dynein heavy chain 3, axonemal [K10408]
DNAH1 (100463984): dynein heavy chain 1, axonemal isoform X1 [K10408]
DNAH2 (100476836): dynein heavy chain 2, axonemal isoform X1 [K10408]
DNAH7 (100468408): dynein heavy chain 7, axonemal [K10408]
DNAH6 (100479181): LOW QUALITY PROTEIN: dynein heavy chain 6, axonemal [K10408]
DNAH11 (100472538): dynein heavy chain 11, axonemal [K10408]
DNAH12 (100464388): dynein heavy chain 12, axonemal isoform X1 [K10408]
DNAH8 (100464687): dynein heavy chain 8, axonemal [K10408]
DNAH9 (100475674): dynein heavy chain 9, axonemal [K10408]
DNAH10 (100483064): dynein heavy chain 10, axonemal isoform X1 [K10408]
DNAH17 (100475798): dynein heavy chain 17, axonemal [K10408]
DNAH14 (100470974): dynein heavy chain 14, axonemal [K10408]
DNAH5 (105236869): dynein heavy chain 5, axonemal [K10408]
DNAI1 (100480789): dynein intermediate chain 1, axonemal isoform X1 [K10409]
DNAI2 (100483639): dynein intermediate chain 2, axonemal [K11143]
DNAI3 (100474035): WD repeat-containing protein 63 [K24722]
DNAI4 (100479924): WD repeat-containing protein 78 [K24723]
DNALI1 (100478496): axonemal dynein light intermediate polypeptide 1 [K10410]
DNAL1 (100468807): dynein light chain 1, axonemal isoform X2 [K10411]
DNAL4 (100474865): dynein light chain 4, axonemal [K10412]
DCTN1 (100475411): dynactin subunit 1 isoform X1 [K04648]
DCTN2 (100479564): dynactin subunit 2 isoform X6 [K10424]
DCTN3 (100478449): dynactin subunit 3 [K10425]
DCTN4 (100469749): dynactin subunit 4 isoform X2 [K10426]
DCTN5 (100477250): dynactin subunit 5 [K10427]
DCTN6 (100473534): dynactin subunit 6 isoform X2 [K10428]
117797767: LOW QUALITY PROTEIN: dynactin subunit 6-like [K10428]
117798362: LOW QUALITY PROTEIN: dynactin subunit 6-like [K10428]
ACTR1A (100475780): alpha-centractin [K16575]
ACTR1B (100464465): beta-centractin isoform X1 [K16575]
ACTR10 (100468471): actin-related protein 10 isoform X1 [K16576]
CAPZA3 (100470364): F-actin-capping protein subunit alpha-3 [K10364]
CAPZA2 (100478976): F-actin-capping protein subunit alpha-2 [K10364]
CAPZA1 (100481414): F-actin-capping protein subunit alpha-1 [K10364]
CAPZB (100477703): F-actin-capping protein subunit beta isoform X1 [K10365]
BICDL1 (100472975): BICD family-like cargo adapter 1 isoform X1 [K16756]
BICDL2 (100477113): BICD family-like cargo adapter 2 [K16756]
HOOK3 (100467483): protein Hook homolog 3 isoform X1 [K16536]
TUBA1C (100480515): tubulin, alpha 1c [K07374]
TUBA4B (100468269): tubulin alpha-1B chain-like [K07374]
100470688: tubulin alpha-3 chain-like [K07374]
TUBA8 (100463766): tubulin alpha-8 chain-like [K07374]
TUBAL3 (100464995): tubulin alpha chain-like 3-like [K07374]
100475162: LOW QUALITY PROTEIN: tubulin alpha-1C chain [K07374]
TUBA4A (100466505): tubulin alpha-4A chain isoform X2 [K07374]
TUBB1 (100468734): tubulin beta-1 chain-like [K07375]
TUBB4B (100463763): tubulin beta-2C chain-like [K07375]
TUBB6 (100484048): tubulin beta-5 chain-like [K07375]
100470125: tubulin beta-2B chain-like [K07375]
100468119: tubulin beta-3 chain-like [K07375]
100478851: tubulin beta chain-like [K07375]
105240041: tubulin beta chain [K07375]
TUBB4A (100475096): tubulin beta-4A chain [K07375]
TUBB (100476093): tubulin beta chain [K07375]
117800503: tubulin beta-4B chain-like isoform X1 [K07375]
TUBG1 (100472117): tubulin gamma-1 chain [K10389]
100472368: tubulin gamma-2 chain isoform X2 [K10389]
TUBD1 (100463586): tubulin delta chain isoform X1 [K10390]
TUBE1 (100471508): tubulin epsilon chain isoform X1 [K10391]
KIF5A (100479975): kinesin heavy chain isoform X1 [K10396; EC 5.6.1.3]
KIF5B (100474200): kinesin-1 heavy chain [K10396; EC 5.6.1.3]
KIF5C (100484204): kinesin heavy chain [K10396; EC 5.6.1.3]
KLC4 (100484737): kinesin light chain 4 [K10407]
KLC3 (100481191): kinesin light chain 3 [K10407]
KLC1 (100464655): kinesin light chain 1 isoform X3 [K10407]
KLC2 (100483172): kinesin light chain 2 [K10407]
KIF3A (100482724): kinesin-like protein KIF3A isoform X1 [K10394]
KIF3B (100474961): kinesin-like protein KIF3B [K20196]
KIFAP3 (100466907): kinesin-associated protein 3 isoform X1 [K25388]
KIF3C (100470660): kinesin-like protein KIF3C isoform X1 [K20197]
KIF17 (100464861): kinesin-like protein KIF17 isoform X1 [K20198]
KIF1B (100478514): kinesin-like protein KIF1B isoform X6 [K10392]
KIF1A (100478087): kinesin-like protein KIF1A isoform X1 [K10392]
KIF1C (100466618): kinesin-like protein KIF1C isoform X1 [K10392]
KIF13B (100469083): kinesin-like protein KIF13B isoform X1 [K17914]
KIF13A (100478946): kinesin-like protein KIF13A [K17914]
KIF14 (105235521): kinesin-like protein KIF14 [K17915]
KIF16B (100483437): kinesin-like protein KIF16B isoform X1 [K17916]
STARD9 (100469478): stAR-related lipid transfer protein 9 isoform X9 [K16491]
KIF4A (100477054): chromosome-associated kinesin KIF4A [K10395]
KIF7 (100476891): kinesin-like protein KIF7 [K18806]
KIF21B (100473088): kinesin-like protein KIF21B isoform X1 [K24185]
KIF21A (100467876): kinesin-like protein KIF21A isoform X2 [K24185]
KIF27 (100475863): kinesin-like protein KIF27 isoform X1 [K24186]
KIF11 (100481738): kinesin-like protein KIF11 [K10398]
KIF20A (100482186): kinesin-like protein KIF20A isoform X1 [K10402]
KIF20B (100483998): kinesin-like protein KIF20B isoform X1 [K10402]
KIF23 (100480244): kinesin-like protein KIF23 isoform X1 [K17387]
CENPE (105235229): LOW QUALITY PROTEIN: centromere-associated protein E [K11498]
KIF18A (100467416): kinesin-like protein KIF18A [K10401]
KIF18B (100464993): kinesin-like protein KIF18B isoform X2 [K26156]
KIF19 (100483893): kinesin-like protein KIF19 [K26157]
100479454: kinesin-like protein KIF19 [K26157]
KIF9 (100466790): kinesin-like protein KIF9 isoform X1 [K10397]
KIF6 (105241446): kinesin-like protein KIF6 isoform X1 [K10397]
KIF22 (100474412): kinesin-like protein KIF22 [K10403]
KIF26A (100480921): kinesin-like protein KIF26A isoform X1 [K10404]
KIF26B (100479156): kinesin-like protein KIF26B [K10404]
100478052: kinesin-like protein KIF12 isoform X6 [K10399]
KIF15 (100484064): kinesin-like protein KIF15 isoform X1 [K10400]
KIF2C (100474833): kinesin-like protein KIF2C isoform X1 [K10393]
KIF2B (100468186): kinesin-like protein KIF2B [K10393]
KIF24 (100466369): kinesin-like protein KIF24 isoform X1 [K10393]
KIF2A (100471340): kinesin-like protein KIF2A isoform X1 [K10393]
KIFC1 (100473250): kinesin-like protein KIFC1 isoform X2 [K10405; EC 5.6.1.4]
KIFC3 (100472728): kinesin-like protein KIFC3 isoform X1 [K10406]
KIFC2 (100477576): kinesin-like protein KIFC2 isoform X1 [K10406]
KIF25 (100483345): kinesin-like protein KIF25 isoform X1 [K18627]
MYO1A (100475948): unconventional myosin-Ia isoform X5 [K10356]
MYO1C (100484346): unconventional myosin-Ic isoform X1 [K10356]
MYO1H (100477652): unconventional myosin-Ih [K10356]
MYO1B (100471849): unconventional myosin-Ib isoform X1 [K10356]
MYO1D (100463962): unconventional myosin-Id isoform X1 [K10356]
MYO1F (100477681): unconventional myosin-If [K10356]
MYO1G (100479750): unconventional myosin-Ig isoform X1 [K10356]
MYO1E (100476756): unconventional myosin-Ie [K10356]
MYO3B (100474371): myosin-IIIb [K08834; EC 2.7.11.1]
MYO3A (100467620): myosin-IIIa isoform X1 [K08834; EC 2.7.11.1]
MYO5C (100467505): unconventional myosin-Vc isoform X1 [K10357]
MYO5A (100467758): unconventional myosin-Va isoform X1 [K10357]
MYO5B (100476593): unconventional myosin-Vb [K10357]
MYO6 (100467348): unconventional myosin-VI isoform X3 [K10358]
MYO7A (100478193): LOW QUALITY PROTEIN: unconventional myosin-VIIa [K10359]
MYO7B (100476673): unconventional myosin-VIIb isoform X1 [K21868]
MYO9A (100475644): unconventional myosin-IXa isoform X1 [K10360]
MYO9B (100473414): unconventional myosin-IXb isoform X6 [K10360]
MYO10 (100477236): myosin-X-like [K12559]
MYO15A (100475815): unconventional myosin-XV [K10361]
MYO15B (100479588): myosin XVB [K10361]
MYO16 (105236092): LOW QUALITY PROTEIN: unconventional myosin-XVI [K17481]
MYO18A (100478634): unconventional myosin-XVIIIa isoform X13 [K10362]
MYO18B (100474400): unconventional myosin-XVIIIb [K10362]
100482937: myosin-1-like [K10352, K24220]
100483607: myosin-8-like [K10352, K24220]
100482687: myosin-2-like [K10352, K24220]
MYH3 (100482254): myosin, heavy chain 3, skeletal muscle, embryonic [K10352, K24220]
MYH7B (100469409): myosin, heavy chain 7B, cardiac muscle, beta [K10352, K24220]
MYH15 (100480272): myosin-15-like [K10352, K24220]
100483191: myosin-4-like [K10352, K24220]
MYH13 (100463666): LOW QUALITY PROTEIN: myosin-13 [K24220]
100469933: myosin-7-like [K10352, K17751]
MYH6 (100470185): myosin-6-like [K10352, K17751]
MYH9 (100466547): myosin-9-like [K10352]
MYH14 (100468242): myosin-14-like [K10352]
MYH10 (100473449): myosin, heavy chain 10, non-muscle [K10352]
MYH11 (100484803): myosin, heavy chain 11, smooth muscle [K10352]
MYL1 (100466173): myosin light chain 1/3, skeletal muscle isoform isoform X1 [K05738]
117800069: myosin light chain 3, skeletal muscle isoform-like [K05738]
MYL3 (100466054): myosin light chain 3 [K12749]
117799519: myosin light chain 1, cardiac muscle [K12749]
MYL4 (100475266): myosin light chain 4 isoform X4 [K12750]
MYL6B (100469999): myosin light chain 6B [K12751]
MYL6 (100470421): myosin light polypeptide 6 isoform X2 [K12751]
117798907: myosin light polypeptide 6 [K12751]
MYL2 (100483724): myosin regulatory light chain 2 [K10351]
MYL5 (100480867): myosin light chain 5-like [K12753]
MYL7 (100475493): myosin regulatory light chain 2 [K12754]
MYL9 (100465571): myosin regulatory light polypeptide 9-like [K12755]
MYL10 (100480951): myosin regulatory light chain 10-like [K12756]
100471142: myosin regulatory light chain 12B-like [K12757]
100472299: myosin regulatory light polypeptide 9-like [K12757]
117799888: myosin regulatory light chain 2, smooth muscle minor isoform-like isoform X1 [K12757]
MYL11 (100480191): myosin regulatory light chain 2 [K12758]
117799351: myosin regulatory light chain 2, skeletal muscle isoform-like [K12758]
ACTA1 (100473191): actin, alpha skeletal muscle [K10354]
117800084: actin, alpha skeletal muscle-like [K10354]
ACTA2 (100470496): actin, aortic smooth muscle [K12313]
ACTC1 (100464234): actin, alpha cardiac muscle 1 [K12314]
ACTG2 (100476728): actin, gamma-enteric smooth muscle [K12315]
ACTG1 (100466132): actin [K05692]
100481739: actin [K05692]
117800125: actin, cytoplasmic 1 [K05692]
117800181: actin, cytoplasmic type 5 isoform X1 [K05692]
117800361: actin, cytoplasmic 1-like [K05692]
117800408: actin, cytoplasmic 1 [K05692]
TNNC1 (100484935): troponin C type 1 (slow) [K05865]
117800158: troponin C, slow skeletal and cardiac muscles-like [K05865]
TNNI1 (100472082): troponin I, slow skeletal muscle [K10371]
TNNT1 (100471217): troponin T, slow skeletal muscle isoform X1 [K10372]
TNNC2 (100473401): troponin C [K12042]
117800170: troponin C, skeletal muscle [K12042]
TNNI2 (100482680): troponin I, fast skeletal muscle isoform X2 [K12043]
117799870: troponin I, fast skeletal muscle-like [K12043]
TNNT3 (100482930): troponin T, fast skeletal muscle isoform X1 [K12046]
117800071: troponin T, fast skeletal muscle-like [K12046]
TNNI3 (100471638): troponin I, cardiac muscle [K12044]
TNNT2 (100467396): troponin T, cardiac muscle isoform X1 [K12045]
TPM1 (100465955): tropomyosin alpha-1 chain isoform X15 [K10373]
117799593: tropomyosin alpha-1 chain-like [K10373]
TPM2 (100471103): tropomyosin beta chain isoform X1 [K10374]
TPM3 (100482767): tropomyosin alpha-3 chain isoform X7 [K09290]
117799607: tropomyosin alpha-3 chain-like [K09290]
TPM4 (100470823): tropomyosin alpha-4 chain isoform X1 [K10375]

Name of this pathway: Motor proteins - Ailuropoda melanoleuca (giant panda)
KEGG pathway aml04814
Class: Cellular Processes > Cell motility
